A KEGG organism pathway
Organism: Rathayibacter iranicus (Prokaryotes > Bacteria > Actinomycetota > Rathayibacter)
Derived from the reference map by orthology, which does not show that the pathway is active here.

## Genes
* C7V51_00910: tRNA-Met [K14230]
* C7V51_05635: tRNA-Met [K14230]
* C7V51_15350: tRNA-Met [K14230]
* C7V51_10420: molecular chaperone DnaK [K04043]
* groL (C7V51_08520): chaperonin GroEL [K04077; EC 5.6.1.7]

The pathway described above: Integrated stress response (ISR) signaling pathway - Rathayibacter iranicus
KEGG pathway ria04156
Class: Cellular Processes > Cell growth and death
